# Propanoate metabolism - Amylibacter sp. IMCC11727
KEGG pathway amyl00640
Organism: Amylibacter sp. IMCC11727 (Prokaryotes > Bacteria > Alphaproteobacteria > Amylibacter)
Projected from a reference pathway through KEGG orthologs, so not all of it need apply to this organism.
Class: Metabolism > Carbohydrate metabolism

[Propanoyl-CoA metabolism, propanoyl-CoA => succinyl-CoA (module M00741, complete in this genome)]
(1) Propanoyl-CoA => (S)-Methylmalonyl-CoA. ATP + Propanoyl-CoA + HCO3- <=> ADP + Orthophosphate + (S)-Methylmalonyl-CoA (R01859, EC 6.4.1.3). Catalysed by propionyl-CoA carboxylase alpha subunit: QBD29_10865; propionyl-CoA carboxylase beta subunit: QBD29_10890.
(2) (S)-Methylmalonyl-CoA <=> (R)-Methylmalonyl-CoA. (R)-Methylmalonyl-CoA <=> (S)-Methylmalonyl-CoA (R02765, EC 5.1.99.1). Catalysed by methylmalonyl-CoA/ethylmalonyl-CoA epimerase: mce (QBD29_06355).
(3) (R)-Methylmalonyl-CoA <=> Succinyl-CoA (R00833, EC 5.4.99.2). Catalysed by methylmalonyl-CoA mutase: scpA (QBD29_10845).

[Further reactions]
Propenoyl-CoA <=> 3-Hydroxypropionyl-CoA. 3-Hydroxypropionyl-CoA <=> Propenoyl-CoA + H2O (R03045, EC 4.2.1.17). Catalysed by 3-hydroxyacyl-CoA dehydrogenase / enoyl-CoA hydratase / 3-hydroxybutyryl-CoA epimerase: QBD29_04635.
3-Oxopropanoate => Acetyl-CoA. 3-Oxopropanoate + CoA + NAD+ <=> Acetyl-CoA + CO2 + NADH + H+ (R00705, EC 1.2.1.18, 1.2.1.27). Catalysed by malonate-semialdehyde dehydrogenase (acetylating) / methylmalonate-semialdehyde dehydrogenase: QBD29_09860.
3-Oxopropanoate => Acetyl-CoA. 3-Oxopropanoate + CoA + NADP+ <=> Acetyl-CoA + CO2 + NADPH + H+ (R00706, EC 1.2.1.18). Catalysed by malonate-semialdehyde dehydrogenase (acetylating) / methylmalonate-semialdehyde dehydrogenase: QBD29_09860.
Propanoyl-CoA <=> Propionyladenylate. Propionyladenylate + CoA <=> AMP + Propanoyl-CoA (R00926, EC 6.2.1.1, 6.2.1.17). Catalysed by acetyl-CoA synthetase: acs (QBD29_03970), QBD29_11460; propionyl-CoA synthetase: QBD29_10835.
Propionyladenylate <=> Propanoate. ATP + Propanoate <=> Diphosphate + Propionyladenylate (R01354, EC 6.2.1.1, 6.2.1.17). Catalysed by acetyl-CoA synthetase: acs, QBD29_11460; propionyl-CoA synthetase: QBD29_10835.
Propanoyl phosphate <=> Propanoyl-CoA. Propanoyl-CoA + Orthophosphate <=> Propanoyl phosphate + CoA (R00921, EC 2.3.1.8). Catalysed by phosphate acetyltransferase: QBD29_12865.
Enzyme N6-(dihydrolipoyl)lysine => Enzyme N6-(lipoyl)lysine. Enzyme N6-(dihydrolipoyl)lysine + NAD+ <=> Enzyme N6-(lipoyl)lysine + NADH + H+ (R07618, EC 1.8.1.4). Catalysed by dihydrolipoyl dehydrogenase: lpdA (QBD29_08455), lpdA (QBD29_10300).
Propanoate <=> Propanoyl-CoA. Acetyl-CoA + Propanoate <=> Acetate + Propanoyl-CoA (R00928, EC 2.8.3.1). Catalysed by propionate CoA-transferase: QBD29_03575.
Propenoyl-CoA => Propanoyl-CoA. Propanoyl-CoA + NADP+ <=> Propenoyl-CoA + NADPH + H+ (R00919, EC 1.3.1.-). Catalysed by acrylyl-CoA reductase (NADPH): acuI (QBD29_10960).
Acetyl-CoA => Malonyl-CoA. ATP + Acetyl-CoA + HCO3- <=> ADP + Orthophosphate + Malonyl-CoA (R00742, EC 6.4.1.2). Catalysed by acetyl-CoA carboxylase, biotin carboxylase subunit: accC (QBD29_10705); acetyl-CoA carboxylase carboxyl transferase subunit alpha: QBD29_03565; acetyl-CoA carboxylase carboxyl transferase subunit beta: accD (QBD29_00880); acetyl-CoA carboxylase biotin carboxyl carrier protein: accB (QBD29_10700).
(S)-Methylmalonate semialdehyde => Propanoyl-CoA. (S)-Methylmalonate semialdehyde + CoA + NAD+ <=> Propanoyl-CoA + CO2 + NADH + H+ (R00935, EC 1.2.1.27). Catalysed by malonate-semialdehyde dehydrogenase (acetylating) / methylmalonate-semialdehyde dehydrogenase: QBD29_09860.
Succinate <=> Succinyl-CoA. ATP + Succinate + CoA <=> ADP + Orthophosphate + Succinyl-CoA (R00405, EC 6.2.1.5). Catalysed by succinyl-CoA synthetase alpha subunit: sucD (QBD29_08505); succinyl-CoA synthetase beta subunit: sucC (QBD29_08515).
(S)-Lactate <=> Lactoyl-CoA. Lactoyl-CoA + Propanoate <=> (S)-Lactate + Propanoyl-CoA (R01449, EC 2.8.3.1). Catalysed by propionate CoA-transferase: QBD29_03575.

[Compounds on the reference map, across all species]
Acetyl-CoA; Succinate; Thiamin diphosphate; Malonyl-CoA; Succinyl-CoA; beta-Alanine; Propanoyl-CoA; 2-Oxobutanoate; Glycerone phosphate; Propanoate; (S)-Lactate; 3-Oxopropanoate; (S)-Lactaldehyde; Propanal; Acrylic acid; Methylglyoxal; Propane-1,2-diol; (S)-Methylmalonyl-CoA; Propynoate; Lactoyl-CoA; Propenoyl-CoA; 3-Hydroxypropanoate; (R)-Methylmalonyl-CoA; Methylmalonate; 2-Methylcitrate; beta-Alanyl-CoA; Propanoyl phosphate; (Z)-But-2-ene-1,2,3-tricarboxylate; (2S,3R)-3-Hydroxybutane-1,2,3-tricarboxylate; Hydroxyacetone; 3-Hydroxypropionyl-CoA; Propane-1-ol; Propionyladenylate; 2-Hydroxybutanoic acid; 3-Oxopropionyl-CoA; (S)-Methylmalonate semialdehyde; Enzyme N6-(lipoyl)lysine; Enzyme N6-(dihydrolipoyl)lysine; 2-(alpha-Hydroxypropyl)thiamine diphosphate; Enzyme N6-(S-propyldihydrolipoyl)lysine; 2-Methyl-trans-aconitate

[Modules complete in this genome]
Propanoyl-CoA metabolism, propanoyl-CoA => succinyl-CoA (M00741)

[Related pathways]
Glycolysis / Gluconeogenesis; Citrate cycle (TCA cycle); Glycine, serine and threonine metabolism; Cysteine and methionine metabolism; Valine, leucine and isoleucine degradation; beta-Alanine metabolism; Pyruvate metabolism; C5-Branched dibasic acid metabolism; Pantothenate and CoA biosynthesis
